Regulon: Migut.K01126 targets
Species: Mimulus guttatus
Database: PlantRegMap
Method: promoter motif matches that lie in conserved elements or pass the FunTFBS conservation filter

Targets with a functional binding site (FunTFBS) (607):
Migut.A00051, Migut.A00053, Migut.A00146, Migut.A00157, Migut.A00227, Migut.A00232, Migut.A00268, Migut.A00472, Migut.A00585, Migut.A00664, Migut.A00711, Migut.A00756, Migut.A00757, Migut.A00795, Migut.A00799, Migut.A00894, Migut.A00960, Migut.A00961, Migut.A01147, Migut.A01156, Migut.A01200, Migut.A01220, Migut.A01241, Migut.B00129, Migut.B00164,
Migut.B00188, Migut.B00243, Migut.B00245, Migut.B00288, Migut.B00291, Migut.B00310, Migut.B00312, Migut.B00351, Migut.B00354, Migut.B00397, Migut.B00434, Migut.B00447, Migut.B00453, Migut.B00465, Migut.B00469, Migut.B00471, Migut.B00493, Migut.B00505, Migut.B00567, Migut.B00661, Migut.B00716, Migut.B00782, Migut.B00808, Migut.B00810, Migut.B00826,
Migut.B00925, Migut.B00943, Migut.B00961, Migut.B00991, Migut.B01000, Migut.B01019, Migut.B01032, Migut.B01165, Migut.B01175, Migut.B01241, Migut.B01342, Migut.B01359, Migut.B01370, Migut.B01377, Migut.B01423, Migut.B01490, Migut.B01493, Migut.B01512, Migut.B01558, Migut.B01565, Migut.B01596, Migut.B01605, Migut.B01608, Migut.B01642, Migut.B01720,
Migut.C00028, Migut.C00029, Migut.C00037, Migut.C00041, Migut.C00044, Migut.C00045, Migut.C00112, Migut.C00113, Migut.C00153, Migut.C00155, Migut.C00199, Migut.C00204, Migut.C00206, Migut.C00262, Migut.C00464, Migut.C00511, Migut.C00514, Migut.C00552, Migut.C00612, Migut.C00622, Migut.C00629, Migut.C00678, Migut.C00735, Migut.C00743, Migut.C00759,
Migut.C00787, Migut.C00845, Migut.C00858, Migut.C00903, Migut.C00918, Migut.C00948, Migut.C00952, Migut.C00978, Migut.C01066, Migut.C01081, Migut.C01106, Migut.C01167, Migut.C01210, Migut.C01320, Migut.C01378, Migut.C01379, Migut.D00019, Migut.D00022, Migut.D00026, Migut.D00027, Migut.D00074, Migut.D00195, Migut.D00266, Migut.D00511, Migut.D00514,
Migut.D00589, Migut.D00591, Migut.D00592, Migut.D00596, Migut.D00693, Migut.D00715, Migut.D00725, Migut.D00767, Migut.D00780, Migut.D00816, Migut.D00950, Migut.D00966, Migut.D00992, Migut.D01023, Migut.D01060, Migut.D01063, Migut.D01082, Migut.D01132, Migut.D01137, Migut.D01168, Migut.D01277, Migut.D01324, Migut.D01379, Migut.D01400, Migut.D01469,
Migut.D01581, Migut.D01617, Migut.D01758, Migut.D01886, Migut.D01914, Migut.D01947, Migut.D01957, Migut.D01988, Migut.D02032, Migut.D02155, Migut.D02198, Migut.D02300, Migut.D02303, Migut.D02315, Migut.D02319, Migut.D02368, Migut.D02369, Migut.D02394, Migut.D02408, Migut.D02435, Migut.D02447, Migut.D02462, Migut.D02521, Migut.E00115, Migut.E00136,
Migut.E00176, Migut.E00197, Migut.E00246, Migut.E00293, Migut.E00302, Migut.E00402, Migut.E00444, Migut.E00492, Migut.E00590, Migut.E00591, Migut.E00594, Migut.E00622, Migut.E00630, Migut.E00635, Migut.E00715, Migut.E00738, Migut.E00780, Migut.E00821, Migut.E00836, Migut.E00858, Migut.E00863, Migut.E00878, Migut.E00879, Migut.E00967, Migut.E01007,
Migut.E01022, Migut.E01251, Migut.E01260, Migut.E01395, Migut.E01409, Migut.E01496, Migut.E01506, Migut.E01543, Migut.E01584, Migut.E01685, Migut.E01715, Migut.E01741, Migut.E01777, Migut.E01788, Migut.E01796, Migut.F00010, Migut.F00023, Migut.F00067, Migut.F00071, Migut.F00164, Migut.F00183, Migut.F00198, Migut.F00236, Migut.F00278, Migut.F00340,
Migut.F00469, Migut.F00550, Migut.F00685, Migut.F00688, Migut.F00775, Migut.F00779, Migut.F00794, Migut.F00838, Migut.F00942, Migut.F01000, Migut.F01070, Migut.F01082, Migut.F01321, Migut.F01361, Migut.F01368, Migut.F01425, Migut.F01505, Migut.F01530, Migut.F01718, Migut.F01800, Migut.F01846, Migut.F01876, Migut.F01983, Migut.F02081, Migut.F02082,
Migut.F02118, Migut.F02137, Migut.G00086, Migut.G00119, Migut.G00123, Migut.G00234, Migut.G00259, Migut.G00264, Migut.G00268, Migut.G00316, Migut.G00442, Migut.G00476, Migut.G00478, Migut.G00490, Migut.G00717, Migut.G00806, Migut.G00894, Migut.G00900, Migut.G00901, Migut.G00907, Migut.G00909, Migut.G00985, Migut.G01223, Migut.G01248, Migut.H00066,
Migut.H00076, Migut.H00078, Migut.H00117, Migut.H00187, Migut.H00211, Migut.H00308, Migut.H00333, Migut.H00361, Migut.H00402, Migut.H00409, Migut.H00491, Migut.H00604, Migut.H00639, Migut.H00756, Migut.H00785, Migut.H00810, Migut.H00833, Migut.H00863, Migut.H00888, Migut.H00915, Migut.H00960, Migut.H00984, Migut.H01150, Migut.H01205, Migut.H01221,
Migut.H01254, Migut.H01333, Migut.H01334, Migut.H01387, Migut.H01403, Migut.H01415, Migut.H01421, Migut.H01440, Migut.H01463, Migut.H01572, Migut.H01652, Migut.H01831, Migut.H01859, Migut.H01918, Migut.H01929, Migut.H01935, Migut.H01964, Migut.H01965, Migut.H02031, Migut.H02043, Migut.H02075, Migut.H02103, Migut.H02172, Migut.H02203, Migut.H02265,
Migut.H02302, Migut.H02309, Migut.H02318, Migut.H02323, Migut.H02348, Migut.H02358, Migut.H02388, Migut.H02427, Migut.H02462, Migut.H02463, Migut.H02475, Migut.H02486, Migut.I00052, Migut.I00105, Migut.I00124, Migut.I00217, Migut.I00231, Migut.I00239, Migut.I00246, Migut.I00248, Migut.I00256, Migut.I00362, Migut.I00420, Migut.I00434, Migut.I00458,
Migut.I00602, Migut.I00693, Migut.I00724, Migut.I00747, Migut.I00748, Migut.I00749, Migut.I00763, Migut.I00871, Migut.I00872, Migut.I00909, Migut.I00912, Migut.I00914, Migut.I01037, Migut.I01099, Migut.I01100, Migut.I01176, Migut.I01177, Migut.I01185, Migut.I01197, Migut.J00170, Migut.J00317, Migut.J00374, Migut.J00473, Migut.J00476, Migut.J00540,
Migut.J00592, Migut.J00627, Migut.J00719, Migut.J00850, Migut.J00866, Migut.J00872, Migut.J00902, Migut.J00915, Migut.J00916, Migut.J00978, Migut.J01096, Migut.J01155, Migut.J01156, Migut.J01314, Migut.J01327, Migut.J01374, Migut.J01532, Migut.J01580, Migut.J01633, Migut.J01692, Migut.J01703, Migut.J01713, Migut.J01756, Migut.J01757, Migut.J01758,
Migut.J01776, Migut.J01777, Migut.J01855, Migut.J01859, Migut.K00083, Migut.K00219, Migut.K00230, Migut.K00264, Migut.K00406, Migut.K00407, Migut.K00578, Migut.K00596, Migut.K00627, Migut.K00635, Migut.K00667, Migut.K00755, Migut.K00758, Migut.K00818, Migut.K00837, Migut.K00889, Migut.K00921, Migut.K00923, Migut.K01043, Migut.K01079, Migut.K01117,
Migut.K01228, Migut.K01280, Migut.K01281, Migut.K01288, Migut.K01380, Migut.K01421, Migut.K01443, Migut.K01470, Migut.K01483, Migut.K01490, Migut.K01515, Migut.L00031, Migut.L00048, Migut.L00049, Migut.L00109, Migut.L00136, Migut.L00151, Migut.L00158, Migut.L00166, Migut.L00324, Migut.L00509, Migut.L00521, Migut.L00529, Migut.L00532, Migut.L00545,
Migut.L00552, Migut.L00580, Migut.L00603, Migut.L00673, Migut.L00682, Migut.L00770, Migut.L00782, Migut.L00819, Migut.L00846, Migut.L00854, Migut.L00947, Migut.L01086, Migut.L01248, Migut.L01306, Migut.L01320, Migut.L01388, Migut.L01394, Migut.L01512, Migut.L01524, Migut.L01526, Migut.L01737, Migut.L01754, Migut.L01805, Migut.L01860, Migut.L01987,
Migut.L02055, Migut.M00043, Migut.M00062, Migut.M00071, Migut.M00107, Migut.M00138, Migut.M00185, Migut.M00309, Migut.M00319, Migut.M00334, Migut.M00393, Migut.M00428, Migut.M00429, Migut.M00444, Migut.M00489, Migut.M00601, Migut.M00607, Migut.M00637, Migut.M00638, Migut.M00642, Migut.M00643, Migut.M00668, Migut.M00679, Migut.M00776, Migut.M00888,
Migut.M00973, Migut.M00982, Migut.M00983, Migut.M01097, Migut.M01117, Migut.M01175, Migut.M01297, Migut.M01443, Migut.M01453, Migut.M01482, Migut.M01565, Migut.M01599, Migut.M01680, Migut.M01710, Migut.M01711, Migut.M01742, Migut.M01753, Migut.M02008, Migut.N00135, Migut.N00258, Migut.N00337, Migut.N00415, Migut.N00584, Migut.N00593, Migut.N00652,
Migut.N00653, Migut.N00703, Migut.N00711, Migut.N00717, Migut.N00753, Migut.N00762, Migut.N00862, Migut.N00911, Migut.N00948, Migut.N00952, Migut.N01039, Migut.N01137, Migut.N01152, Migut.N01196, Migut.N01215, Migut.N01224, Migut.N01237, Migut.N01423, Migut.N01466, Migut.N01509, Migut.N01512, Migut.N01542, Migut.N01574, Migut.N01617, Migut.N01647,
Migut.N01835, Migut.N01896, Migut.N01930, Migut.N01943, Migut.N01945, Migut.N02000, Migut.N02053, Migut.N02173, Migut.N02177, Migut.N02194, Migut.N02233, Migut.N02246, Migut.N02321, Migut.N02430, Migut.N02437, Migut.N02443, Migut.N02461, Migut.N02462, Migut.N02465, Migut.N02505, Migut.N02573, Migut.N02624, Migut.N02631, Migut.N02638, Migut.N02680,
Migut.N02732, Migut.N02751, Migut.N02760, Migut.N02797, Migut.N02807, Migut.N02830, Migut.N02833, Migut.N02836, Migut.N02860, Migut.N02990, Migut.N03003, Migut.N03055, Migut.N03056, Migut.N03070, Migut.N03172, Migut.N03193, Migut.N03249, Migut.N03273, Migut.O00076, Migut.O00179, Migut.O00198, Migut.O00200, Migut.O00235, Migut.O00244, Migut.O00279,
Migut.O00326, Migut.O00333, Migut.O00339, Migut.O00351, Migut.O00490, Migut.O00519, Migut.O00588

Targets with a motif in a conserved element (1515):
Migut.O00391 Migut.A01107 Migut.K00827 Migut.C00898 Migut.N03207 Migut.F00693 Migut.J01840 Migut.F01890 Migut.N03091 Migut.A00330 Migut.F00701 Migut.I00051 Migut.M00149 Migut.D00420 Migut.D00107 Migut.N01942 Migut.N00287 Migut.D01829 Migut.H00221 Migut.G00645 Migut.H00659 Migut.M01708 Migut.J00788 Migut.G00453 Migut.N00770
Migut.G00187 Migut.B01905 Migut.N01311 Migut.F00277 Migut.A00809 Migut.G00976 Migut.M00124 Migut.D01909 Migut.N01468 Migut.A01100 Migut.M00533 Migut.N01906 Migut.M00115 Migut.N03042 Migut.E00203 Migut.O00564 Migut.F00726 Migut.L00302 Migut.J01693 Migut.J01603 Migut.F00349 Migut.H00482 Migut.A00386 Migut.E01420 Migut.C00562
Migut.N01128 Migut.C00987 Migut.G00252 Migut.M01976 Migut.H02320 Migut.C00980 Migut.G00759 Migut.H00048 Migut.F01533 Migut.K00205 Migut.E01227 Migut.G00629 Migut.M00421 Migut.F01664 Migut.J01030 Migut.F00121 Migut.M01925 Migut.G00718 Migut.I00237 Migut.L01916 Migut.J01232 Migut.B00598 Migut.E00098 Migut.M00262 Migut.C01155
Migut.K00272 Migut.D00884 Migut.D01139 Migut.E01421 Migut.M01116 Migut.E01564 Migut.G00408 Migut.F01788 Migut.B01084 Migut.J01660 Migut.H00792 Migut.L00497 Migut.F01111 Migut.M01579 Migut.N01845 Migut.I00493 Migut.F01087 Migut.L01548 Migut.L01816 Migut.N02788 Migut.A01143 Migut.D00136 Migut.C00786 Migut.N02957 Migut.N00472
Migut.A00936 Migut.L00047 Migut.N00776 Migut.C00544 Migut.D02083 Migut.N01664 Migut.J00782 Migut.B01356 Migut.F00079 Migut.N00637 Migut.J00090 Migut.L01588 Migut.C01010 Migut.M00341 Migut.F00728 Migut.D01859 Migut.E01565 Migut.D02049 Migut.I00196 Migut.L01656 Migut.A00854 Migut.N01865 Migut.A00200 Migut.F01855 Migut.J00750
Migut.H02395 Migut.L01834 Migut.H02120 Migut.H02249 Migut.B01506 Migut.N01682 Migut.E00696 Migut.D01942 Migut.E00655 Migut.J01309 Migut.D00375 Migut.D01395 Migut.B01482 Migut.K00728 Migut.G00656 Migut.I00878 Migut.H01992 Migut.I00910 Migut.M01428 Migut.O00263 Migut.H00351 Migut.N02672 Migut.D02248 Migut.C00913 Migut.I01087
Migut.F01468 Migut.M01838 Migut.H00701 Migut.N01162 Migut.H00059 Migut.B00230 Migut.C01409 Migut.I00272 Migut.J00846 Migut.O00335 Migut.O00112 Migut.N00654 Migut.H00647 Migut.C00618 Migut.A00173 Migut.L00582 Migut.H01108 Migut.N02697 Migut.M00142 Migut.O00573 Migut.L00004 Migut.K01156 Migut.G00001 Migut.M01267 Migut.K00068
Migut.G00019 Migut.M00648 Migut.M01659 Migut.K01440 Migut.I00241 Migut.M01653 Migut.F00734 Migut.J01422 Migut.F00697 Migut.D02063 Migut.E01156 Migut.J01737 Migut.A00042 Migut.B01607 Migut.L00567 Migut.L00496 Migut.I00692 Migut.A00648 Migut.H01819 Migut.F00586 Migut.F00636 Migut.G00276 Migut.N02754 Migut.H00209 Migut.M00010
Migut.A00356 Migut.M01621 Migut.A00720 Migut.K00229 Migut.K01473 Migut.L00502 Migut.L01673 Migut.N03368 Migut.G00527 Migut.K00014 Migut.H01158 Migut.N03272 Migut.J00545 Migut.L01821 Migut.L00613 Migut.O00224 Migut.F00591 Migut.N00318 Migut.K00687 Migut.M00988 Migut.D01529 Migut.F00684 Migut.I00533 Migut.N00759 Migut.H00666
Migut.N02941 Migut.H01332 Migut.N00521 Migut.B01418 Migut.A00839 Migut.J00260 Migut.M00594 Migut.D01342 Migut.F02054 Migut.G00354 Migut.A01174 Migut.F01124 Migut.D01630 Migut.K01452 Migut.I00682 Migut.L01761 Migut.D02478 Migut.K00325 Migut.N01209 Migut.D01037 Migut.M01989 Migut.D02342 Migut.G00422 Migut.H00432 Migut.G00180
Migut.D01074 Migut.L00498 Migut.J01595 Migut.H00024 Migut.D00305 Migut.B00073 Migut.N01331 Migut.M01824 Migut.L00450 Migut.E01529 Migut.A01081 Migut.G00953 Migut.K01145 Migut.F00066 Migut.F00547 Migut.K00074 Migut.L01485 Migut.D02064 Migut.H01517 Migut.N01997 Migut.N03065 Migut.L01385 Migut.L00516 Migut.D00835 Migut.L01717
Migut.C00905 Migut.L01793 Migut.B01532 Migut.D00882 Migut.B00097 Migut.M01992 Migut.J00373 Migut.D01071 Migut.N01014 Migut.C00090 Migut.H00264 Migut.B01402 Migut.K01342 Migut.B00779 Migut.H00460 Migut.H02521 Migut.H00483 Migut.C00616 Migut.F00620 Migut.E00686 Migut.N02002 Migut.J00261 Migut.G00158 Migut.G00366 Migut.C00226
Migut.H01118 Migut.M01603 Migut.D02162 Migut.M00314 Migut.K00820 Migut.M00296 Migut.I00656 Migut.B00405 Migut.C00848 Migut.F01521 Migut.M01332 Migut.F01133 Migut.K00511 Migut.L01615 Migut.D00109 Migut.H01276 Migut.I00182 Migut.N00296 Migut.A00477 Migut.B00461 Migut.I00074 Migut.O00491 Migut.M00774 Migut.G00584 Migut.L01877
Migut.L01239 Migut.I00263 Migut.I01191 Migut.D01764 Migut.M01304 Migut.F01772 Migut.B00881 Migut.F01118 Migut.J00724 Migut.H00864 Migut.F01635 Migut.D00493 Migut.L00232 Migut.J00047 Migut.N00065 Migut.J00977 Migut.E00851 Migut.M00640 Migut.H01555 Migut.N03232 Migut.D01236 Migut.L01738 Migut.N02272 Migut.K00528 Migut.D01047
Migut.E01124 Migut.H01094 Migut.M00547 Migut.D00411 Migut.H01754 Migut.F02109 Migut.J00238 Migut.H01152 Migut.C01265 Migut.D01109 Migut.N00330 Migut.L01641 Migut.K01297 Migut.D02388 Migut.B00418 Migut.E01100 Migut.D00775 Migut.I01056 Migut.B00385 Migut.J00387 Migut.N02079 Migut.J01888 Migut.D01993 Migut.J01033 Migut.E01386
Migut.D00292 Migut.N02689 Migut.F01648 Migut.N01483 Migut.E01279 Migut.H00594 Migut.E00853 Migut.L00759 Migut.C01285 Migut.K01466 Migut.H00988 Migut.N00922 Migut.F01536 Migut.D00562 Migut.K00552 Migut.N02044 Migut.L01093 Migut.D01869 Migut.H00349 Migut.A00536 Migut.C00404 Migut.I00557 Migut.J00842 Migut.D00352 Migut.D02296
Migut.M01188 Migut.G00555 Migut.J01477 Migut.K00517 Migut.N00513 Migut.A00390 Migut.L00510 Migut.A00880 Migut.B00345 Migut.E00369 Migut.C00236 Migut.N02995 Migut.J00914 Migut.B01456 Migut.N00109 Migut.M00785 Migut.G01234 Migut.F00366 Migut.M01013 Migut.N00225 Migut.D00457 Migut.F02100 Migut.E01528 Migut.F00619 Migut.L01282
Migut.M01670 Migut.G00230 Migut.E01408 Migut.M00919 Migut.D01264 Migut.F01427 Migut.D02145 Migut.B00156 Migut.C00625 Migut.A00846 Migut.B00341 Migut.B01731 Migut.M00903 Migut.M00989 Migut.B01368 Migut.E00110 Migut.E00901 Migut.O00582 Migut.N01444 Migut.N00671 Migut.H00173 Migut.H01078 Migut.N02240 Migut.F01715 Migut.F00425
Migut.C00301 Migut.J00330 Migut.F00956 Migut.F01709 Migut.A00928 Migut.F00683 Migut.F01919 Migut.F00452 Migut.D01710 Migut.M01767 Migut.K00308 Migut.O00450 Migut.C00632 Migut.N00471 Migut.J00099 Migut.L01378 Migut.L00473 Migut.H02375 Migut.L01571 Migut.M01507 Migut.H01528 Migut.F00346 Migut.M00501 Migut.J01426 Migut.E00515
Migut.K00437 Migut.O00150 Migut.L00672 Migut.B00786 Migut.F01280 Migut.M00716 Migut.C00960 Migut.D00359 Migut.G00572 Migut.H01132 Migut.H00234 Migut.D00828 Migut.E00672 Migut.M00436 Migut.B00403 Migut.H00412 Migut.G00017 Migut.D01397 Migut.N01241 Migut.H02380 Migut.N00944 Migut.B00030 Migut.J01219 Migut.B01001 Migut.A01114
Migut.L01390 Migut.H00103 Migut.E01684 Migut.G00109 Migut.J00890 Migut.B01666 Migut.K00183 Migut.E00297 Migut.J00059 Migut.F00373 Migut.N03290 Migut.J01326 Migut.N01174 Migut.N02269 Migut.B00678 Migut.C00558 Migut.M00477 Migut.N02537 Migut.E01595 Migut.D00062 Migut.N00081 Migut.B01399 Migut.K00391 Migut.B00372 Migut.F01076
Migut.D00460 Migut.L00765 Migut.D01024 Migut.F00014 Migut.C00607 Migut.D02543 Migut.M01626 Migut.G00127 Migut.N01783 Migut.I00751 Migut.K00096 Migut.K00543 Migut.N02198 Migut.K00015 Migut.H01726 Migut.D02178 Migut.F00718 Migut.B01822 Migut.J01052 Migut.L00364 Migut.H02552 Migut.B01067 Migut.I00883 Migut.G00307 Migut.B01438
Migut.C01262 Migut.H01007 Migut.N01860 Migut.N02828 Migut.C00937 Migut.H01970 Migut.I01067 Migut.E01169 Migut.N01121 Migut.J00073 Migut.G00500 Migut.L01354 Migut.E00724 Migut.A00039 Migut.H00232 Migut.K00724 Migut.D01999 Migut.E01273 Migut.D01806 Migut.H00158 Migut.M00576 Migut.N00619 Migut.F00274 Migut.E01731 Migut.B00518
Migut.G00913 Migut.H00851 Migut.M01352 Migut.A00061 Migut.K00471 Migut.D01895 Migut.F00567 Migut.D00605 Migut.H00322 Migut.J00794 Migut.N01180 Migut.K01237 Migut.N01063 Migut.D00724 Migut.L01766 Migut.M00123 Migut.M01617 Migut.C01307 Migut.H00608 Migut.D02252 Migut.N02301 Migut.L01488 Migut.L01653 Migut.H02317 Migut.E01262
Migut.M01414 Migut.K00833 Migut.E01381 Migut.J00447 Migut.C01275 Migut.O00440 Migut.F00257 Migut.M01738 Migut.M00887 Migut.C01276 Migut.E01441 Migut.L01160 Migut.J00272 Migut.I00549 Migut.E00003 Migut.I00569 Migut.F00085 Migut.L00579 Migut.E01412 Migut.N00519 Migut.G00288 Migut.L00764 Migut.L01393 Migut.G00902 Migut.J01856
Migut.F00163 Migut.J01406 Migut.C00615 Migut.E00205 Migut.N01987 Migut.N03137 Migut.L01065 Migut.H00852 Migut.G00376 Migut.E01637 Migut.L00561 Migut.K00038 Migut.D00730 Migut.E01671 Migut.E01633 Migut.C00959 Migut.F01660 Migut.N01263 Migut.G01215 Migut.J00053 Migut.B00751 Migut.K00057 Migut.G00794 Migut.J01628 Migut.B01783
Migut.I00696 Migut.N02620 Migut.N01830 Migut.N00196 Migut.G00899 Migut.F00876 Migut.H01941 Migut.F01381 Migut.M00201 Migut.J00845 Migut.D02545 Migut.H00653 Migut.M00768 Migut.D00013 Migut.G00027 Migut.D01690 Migut.H01200 Migut.L01430 Migut.B01537 Migut.M01692 Migut.L01411 Migut.O00603 Migut.N02684 Migut.B01750 Migut.E01716
Migut.I00553 Migut.H01018 Migut.E01793 Migut.E00367 Migut.J00352 Migut.C00308 Migut.J00409 Migut.M01971 Migut.N00473 Migut.O00210 Migut.N00644 Migut.N01670 Migut.F01537 Migut.N00266 Migut.L00214 Migut.N00416 Migut.M00088 Migut.H01319 Migut.H00310 Migut.K00766 Migut.E01196 Migut.J01345 Migut.M01225 Migut.H00484 Migut.N03148
Migut.F00137 Migut.I00913 Migut.G00492 Migut.H01219 Migut.N01275 Migut.E00044 Migut.A00502 Migut.F01783 Migut.G00493 Migut.F00506 Migut.H02151 Migut.B00315 Migut.G00344 Migut.M00317 Migut.E01582 Migut.K00018 Migut.D01892 Migut.N00030 Migut.N03043 Migut.J01839 Migut.N00434 Migut.N02090 Migut.M01848 Migut.L00344 Migut.E00671
Migut.H02364 Migut.I00779 Migut.K01516 Migut.F01614 Migut.K00376 Migut.A00828 Migut.L01377 Migut.H01476 Migut.B00710 Migut.M01348 Migut.J00430 Migut.G00586 Migut.F00276 Migut.K00162 Migut.N01075 Migut.H00990 Migut.O00616 Migut.N00397 Migut.I00519 Migut.G01189 Migut.N02958 Migut.C00169 Migut.J01670 Migut.N01863 Migut.M01234
Migut.L01058 Migut.G00660 Migut.E00781 Migut.G00085 Migut.H01923 Migut.M01326 Migut.N02714 Migut.D00144 Migut.G00982 Migut.M01709 Migut.F00227 Migut.D00696 Migut.O00419 Migut.B00539 Migut.G00770 Migut.J01885 Migut.O00373 Migut.K01181 Migut.E01371 Migut.L00821 Migut.D00498 Migut.J01034 Migut.C01129 Migut.N01829 Migut.G00394
Migut.E00542 Migut.O00340 Migut.D02203 Migut.L01833 Migut.K01018 Migut.H01556 Migut.H00571 Migut.D02423 Migut.B00581 Migut.E00954 Migut.N01771 Migut.J01028 Migut.A00049 Migut.F00130 Migut.D00625 Migut.N00031 Migut.L02007 Migut.B01454 Migut.B00800 Migut.M00920 Migut.M00729 Migut.H02204 Migut.H02030 Migut.N01467 Migut.E00198
Migut.E00099 Migut.D00307 Migut.L01392 Migut.F00011 Migut.F00166 Migut.A00597 Migut.D00601 Migut.I00765 Migut.A00449 Migut.C00897 Migut.D00758 Migut.J01306 Migut.N01965 Migut.D01396 Migut.B01514 Migut.K01041 Migut.D00228 Migut.L01373 Migut.J00908 Migut.E00525 Migut.A00973 Migut.I00580 Migut.A00199 Migut.D01498 Migut.I00600
Migut.N00793 Migut.J01304 Migut.D00680 Migut.F00599 Migut.H00660 Migut.D00820 Migut.B00075 Migut.H01026 Migut.B00473 Migut.A00086 Migut.H02369 Migut.E00845 Migut.N02911 Migut.J00637 Migut.D00405 Migut.E01540 Migut.J00589 Migut.N00798 Migut.H01827 Migut.A00693 Migut.N00162 Migut.L00671 Migut.I00406 Migut.L00100 Migut.N00450
Migut.L01311 Migut.K00089 Migut.H02272 Migut.F00100 Migut.B00558 Migut.J00543 Migut.D01450 Migut.D00223 Migut.N01120 Migut.K01137 Migut.K00586 Migut.E00568 Migut.N00643 Migut.B00368 Migut.H00744 Migut.M00517 Migut.F00268 Migut.I01028 Migut.O00005 Migut.H02316 Migut.F00501 Migut.G00857 Migut.B00203 Migut.E00706 Migut.J01818
Migut.K00754 Migut.L00528 Migut.K00785 Migut.N00300 Migut.K00793 Migut.B01265 Migut.J00024 Migut.D02504 Migut.G00499 Migut.L00318 Migut.F00866 Migut.E00361 Migut.M01921 Migut.C01128 Migut.N02020 Migut.J01525 Migut.L00452 Migut.L00539 Migut.H02055 Migut.L00690 Migut.G00124 Migut.E00073 Migut.L01594 Migut.D00491 Migut.F00356
Migut.H00551 Migut.K01277 Migut.H00233 Migut.K00762 Migut.N00879 Migut.J01468 Migut.K00565 Migut.B01137 Migut.C00175 Migut.N02931 Migut.J01684 Migut.J00787 Migut.G00808 Migut.M00424 Migut.M00240 Migut.J00277 Migut.I00141 Migut.L02043 Migut.D02350 Migut.K00117 Migut.G00400 Migut.D01269 Migut.G01305 Migut.F00126 Migut.J00643
Migut.D00507 Migut.M01171 Migut.F01093 Migut.A01051 Migut.G00573 Migut.L01683 Migut.F00826 Migut.A00830 Migut.E00843 Migut.C00039 Migut.A00881 Migut.F01006 Migut.E00403 Migut.O00599 Migut.J01695 Migut.F01698 Migut.G00070 Migut.B00684 Migut.K00734 Migut.B01156 Migut.M00299 Migut.D00379 Migut.C00327 Migut.B00669 Migut.N03147
Migut.M00799 Migut.J00516 Migut.E00642 Migut.B01511 Migut.L01865 Migut.I00734 Migut.M00320 Migut.F01686 Migut.H02376 Migut.B00651 Migut.L00373 Migut.A01245 Migut.D01331 Migut.H01606 Migut.E01399 Migut.B00702 Migut.E01311 Migut.H01481 Migut.G00275 Migut.G00861 Migut.H00350 Migut.N03303 Migut.F00432 Migut.J01443 Migut.A00986
Migut.H01881 Migut.G00673 Migut.E00310 Migut.D00577 Migut.N02380 Migut.J00458 Migut.I00683 Migut.N02610 Migut.C00633 Migut.D00634 Migut.D01986 Migut.E00092 Migut.M00836 Migut.J01878 Migut.K01010 Migut.L02048 Migut.C01061 Migut.D01964 Migut.K01233 Migut.F01438 Migut.J01476 Migut.B00250 Migut.D02136 Migut.E01015 Migut.I00108
Migut.N00071 Migut.M00316 Migut.A00613 Migut.L01511 Migut.I00219 Migut.H00242 Migut.B01798 Migut.N03162 Migut.E01702 Migut.M00308 Migut.N02783 Migut.M01121 Migut.N01703 Migut.I00174 Migut.K00136 Migut.K00054 Migut.B01821 Migut.M01562 Migut.J01136 Migut.N01447 Migut.F01820 Migut.B01111 Migut.M00886 Migut.H00540 Migut.J01782
Migut.A00652 Migut.D00740 Migut.H00157 Migut.D02512 Migut.B00543 Migut.C01099 Migut.N01535 Migut.B00888 Migut.J00599 Migut.M00914 Migut.B00355 Migut.M01085 Migut.N03258 Migut.I01132 Migut.K00897 Migut.B01220 Migut.J01865 Migut.G00389 Migut.C00351 Migut.H01601 Migut.B01555 Migut.C00418 Migut.L00152 Migut.J00057 Migut.K01044
Migut.D01268 Migut.G00594 Migut.J01412 Migut.A00921 Migut.A00293 Migut.H02003 Migut.H02446 Migut.J00436 Migut.G00630 Migut.J01336 Migut.C00504 Migut.F01961 Migut.F01702 Migut.N03302 Migut.N01956 Migut.E00071 Migut.K00622 Migut.C01113 Migut.N02123 Migut.M00511 Migut.F00421 Migut.H02482 Migut.E01160 Migut.K00856 Migut.D01452
Migut.D00424 Migut.C01341 Migut.L01238 Migut.D02278 Migut.H00848 Migut.D01190 Migut.C00796 Migut.N03321 Migut.O00024 Migut.O00549 Migut.D00418 Migut.N00402 Migut.M00159 Migut.D01924 Migut.E00420 Migut.E01271 Migut.F00313 Migut.M01433 Migut.H01023 Migut.D00721 Migut.H02266 Migut.D00381 Migut.I00456 Migut.N01744 Migut.H01778
Migut.D01595 Migut.H00631 Migut.N00453 Migut.B01587 Migut.L00886 Migut.N02392 Migut.J01545 Migut.K00615 Migut.K00591 Migut.D01108 Migut.F01473 Migut.J00849 Migut.M00025 Migut.N00212 Migut.I00772 Migut.K00735 Migut.D00105 Migut.N00240 Migut.K01224 Migut.L00703 Migut.H01024 Migut.B01064 Migut.I00708 Migut.C01397 Migut.D00934
Migut.E00304 Migut.K00863 Migut.M01090 Migut.J01609 Migut.D02222 Migut.L00414 Migut.F01857 Migut.D02389 Migut.J01099 Migut.H00526 Migut.G00914 Migut.M01701 Migut.E01679 Migut.I00764 Migut.K00310 Migut.K01392 Migut.G00242 Migut.E00306 Migut.K00366 Migut.M00318 Migut.E01643 Migut.O00597 Migut.N01717 Migut.I01052 Migut.L00638
Migut.G00304 Migut.G00512 Migut.N00721 Migut.L00244 Migut.N01365 Migut.O00568 Migut.A00752 Migut.I00593 Migut.J00984 Migut.N00368 Migut.C00662 Migut.H00398 Migut.K00468 Migut.N01976 Migut.D02569 Migut.J00858 Migut.E01469 Migut.F01683 Migut.M00636 Migut.M00472 Migut.B00623 Migut.L01835 Migut.E00939 Migut.B01319 Migut.F00698
Migut.F00347 Migut.E00657 Migut.D01527 Migut.H01162 Migut.K00053 Migut.G01307 Migut.D00029 Migut.D01415 Migut.N02431 Migut.B01424 Migut.L01075 Migut.N01834 Migut.G00317 Migut.L00520 Migut.C00778 Migut.N01051 Migut.L01815 Migut.N02329 Migut.E00441 Migut.J00177 Migut.D00419 Migut.J00388 Migut.B01411 Migut.G00612 Migut.N01612
Migut.H02437 Migut.D01341 Migut.I00567 Migut.F00870 Migut.J00314 Migut.E00980 Migut.F00933 Migut.H01119 Migut.F01086 Migut.M00645 Migut.C01031 Migut.H01844 Migut.I01199 Migut.H01400 Migut.D01601 Migut.F01759 Migut.A00564 Migut.K00335 Migut.C00699 Migut.J01467 Migut.G01331 Migut.C00353 Migut.K01283 Migut.C00892 Migut.J00190
Migut.H00697 Migut.M01826 Migut.J00407 Migut.G01285 Migut.I00233 Migut.M01529 Migut.G00896 Migut.N01279 Migut.E00133 Migut.I01138 Migut.N00546 Migut.G01091 Migut.L00443 Migut.O00474 Migut.F00765 Migut.B01781 Migut.M00122 Migut.C01102 Migut.H00411 Migut.K01141 Migut.A00215 Migut.N03218 Migut.E00802 Migut.N01822 Migut.A00610
Migut.N02042 Migut.B00389 Migut.M01468 Migut.M00598 Migut.B01066 Migut.C00855 Migut.K00519 Migut.N00669 Migut.N02710 Migut.H01022 Migut.H01927 Migut.M00089 Migut.O00304 Migut.B00436 Migut.H01117 Migut.N02961 Migut.F01859 Migut.N02140 Migut.F00788 Migut.H01607 Migut.B00645 Migut.D00197 Migut.N01169 Migut.M01829 Migut.F00228
Migut.N00192 Migut.D01086 Migut.N00184 Migut.N02837 Migut.L01575 Migut.A01228 Migut.L01016 Migut.N00200 Migut.H02238 Migut.L01985 Migut.H00538 Migut.H02116 Migut.F00353 Migut.E00501 Migut.N03322 Migut.H01847 Migut.L00803 Migut.L00246 Migut.G00150 Migut.B00102 Migut.D01238 Migut.M00082 Migut.B00688 Migut.E00408 Migut.K01372
Migut.M00661 Migut.A00311 Migut.H00439 Migut.H00252 Migut.D00222 Migut.N02640 Migut.N01864 Migut.E00229 Migut.I00243 Migut.L00639 Migut.C00981 Migut.N01247 Migut.A01240 Migut.H00566 Migut.C00517 Migut.D02425 Migut.A00301 Migut.H01477 Migut.M00874 Migut.L01357 Migut.K01377 Migut.M00652 Migut.I00235 Migut.K01054 Migut.A00145
Migut.E01207 Migut.D02486 Migut.H00054 Migut.D01035 Migut.A00300 Migut.D02381 Migut.C00195 Migut.H00014 Migut.D00692 Migut.J01847 Migut.M00926 Migut.J00439 Migut.L01365 Migut.H01876 Migut.E00238 Migut.B00402 Migut.B01705 Migut.K00405 Migut.D00012 Migut.N01484 Migut.N03104 Migut.J01051 Migut.N01649 Migut.B01400 Migut.D02008
Migut.N03260 Migut.H00724 Migut.N01659 Migut.M01885 Migut.E00906 Migut.N00150 Migut.A00565 Migut.K00351 Migut.F00681 Migut.L01681 Migut.A00842 Migut.A00676 Migut.E00576 Migut.F00478 Migut.B01357 Migut.I00521 Migut.G00339 Migut.D01611 Migut.N00923 Migut.E00482 Migut.C00814 Migut.L00243 Migut.H01274 Migut.O00610 Migut.D02340
Migut.A00090 Migut.L01619 Migut.N02154 Migut.F00254 Migut.G00155 Migut.H00982 Migut.M00315 Migut.E01586 Migut.H00839 Migut.F01907 Migut.E00587 Migut.M00030 Migut.L01689 Migut.D01223 Migut.H02327 Migut.I01201 Migut.L01425 Migut.L01074 Migut.C00412 Migut.L01534 Migut.K00075 Migut.B01722 Migut.N00525 Migut.N02600 Migut.C00949
Migut.J00715 Migut.D00229 Migut.C00687 Migut.N01479 Migut.A01221 Migut.H00174 Migut.A00788 Migut.H01854 Migut.J00273 Migut.D00573 Migut.K00156 Migut.C00509 Migut.H01949 Migut.H00135 Migut.N02725 Migut.L01590 Migut.D00459 Migut.A01196 Migut.N03257 Migut.N01042 Migut.G00303 Migut.D00196 Migut.O00278 Migut.N02298 Migut.D00843
Migut.K00744 Migut.N00763 Migut.D00239 Migut.B00872 Migut.N00628 Migut.D01017 Migut.N02277 Migut.M00916 Migut.N01933 Migut.K00115 Migut.D00259 Migut.M00454 Migut.H01426 Migut.D02424 Migut.C00791 Migut.E01356 Migut.F01956 Migut.D00731 Migut.N01596 Migut.J01602 Migut.F00836 Migut.L00888 Migut.I00849 Migut.I01051 Migut.H00677
Migut.C00738 Migut.N00530 Migut.N00613 Migut.N01640 Migut.H01760 Migut.F00792 Migut.I00035 Migut.L01079 Migut.N03281 Migut.K00145 Migut.M00391 Migut.J01241 Migut.M01015 Migut.E00447 Migut.F00524 Migut.D02229 Migut.F01771 Migut.H00901 Migut.D00734 Migut.E00592 Migut.D00846 Migut.H00446 Migut.A00214 Migut.N00455 Migut.D02052
Migut.I01216 Migut.C00904 Migut.B00793 Migut.D00655 Migut.H00277 Migut.D02459 Migut.B00118 Migut.J00938 Migut.I00555 Migut.N02452 Migut.G00350 Migut.K00176 Migut.G00087 Migut.C00524 Migut.B00342 Migut.E00936 Migut.F00230 Migut.D01196 Migut.N02012 Migut.N01185 Migut.E01014 Migut.N00394 Migut.J00640 Migut.N00183 Migut.M00311
Migut.D01578 Migut.H02530 Migut.I00474 Migut.A00119 Migut.F01752 Migut.J00591 Migut.C00059 Migut.B00832 Migut.C01050 Migut.N02205 Migut.M01929 Migut.A00095 Migut.C00303 Migut.A00731 Migut.F00097
